L-threonine biosynthesis in Capnocytophaga granulosa

Class: Amino-acid biosynthesis. Proteins placed by automatic annotation (unreviewed entries).

Sub-pathway: L-threonine from L-aspartate
Step 1 of 5: aspartate kinase (EC 2.7.2.4). Genes: SAMN05444420_101190 (A0A1H2QLE8)
  L-aspartate + ATP = 4-phospho-L-aspartate + ADP [RHEA:23776]
Step 1 of 5: aspartate kinase (EC 2.7.2.4); homoserine dehydrogenase (EC 1.1.1.3). Genes: SAMN05444420_101252 (A0A1H2QVG6), SAMN05444420_103273 (A0A1H2VSJ6)
  L-aspartate + ATP = 4-phospho-L-aspartate + ADP [RHEA:23776]
  L-homoserine + NAD(+) = L-aspartate 4-semialdehyde + NADH + H(+) [RHEA:15757]
  L-homoserine + NADP(+) = L-aspartate 4-semialdehyde + NADPH + H(+) [RHEA:15761]
Step 2 of 5: aspartate-semialdehyde dehydrogenase (EC 1.2.1.11). Genes: asd (SAMN05444420_102511, A0A1H2UHI4)
  L-aspartate 4-semialdehyde + phosphate + NADP(+) = 4-phospho-L-aspartate + NADPH + H(+) [RHEA:24284]
Step 4 of 5: homoserine kinase (EC 2.7.1.39). Genes: thrB (SAMN05444420_101253, A0A1H2QTN5)
  L-homoserine + ATP = O-phospho-L-homoserine + ADP + H(+) [RHEA:13985]
